Fatty acid degradation - Borrelia sp. HM
KEGG pathway boq00071
Organism: Borrelia sp. HM (Prokaryotes > Bacteria > Spirochaetota > Borrelia)
Genes are placed on KEGG's reference pathway by orthology. The organism may not use every step.
Class: Metabolism > Lipid metabolism

[Reactions]
- 3-Oxohexanoyl-CoA <=> Butanoyl-CoA + Acetyl-CoA. Acetyl-CoA + Butanoyl-CoA <=> CoA + 3-Oxohexanoyl-CoA (R01177, EC 2.3.1.9). Catalysed by acetyl-CoA C-acetyltransferase: BKFM_00114.
- Acetoacetyl-CoA <=> Acetyl-CoA. 2 Acetyl-CoA <=> CoA + Acetoacetyl-CoA (R00238, EC 2.3.1.9). Catalysed by acetyl-CoA C-acetyltransferase: BKFM_00114.
- Hexadecanoic acid <=> Palmitoyl-CoA. ATP + Hexadecanoic acid + CoA <=> AMP + Palmitoyl-CoA + Diphosphate (R01280, EC 6.2.1.3). Catalysed by long-chain-fatty-acid---CoA ligase: BKFM_00143, BKFM_00588.

[Modules complete in this genome]
- beta-Oxidation, acyl-CoA synthesis (M00086)
